MapMan bin: Lipid metabolism > fatty acid biosynthesis > plastidial fatty acid synthase (ptFAS) system > hydroxyacyl-ACP dehydratase (ptHD)
Species: Hordeum vulgare
Database: MapMan bin assignment (PLAZA 5.0)
Identifier: 5.1.4.3
Parent bin: Lipid metabolism > fatty acid biosynthesis > plastidial fatty acid synthase (ptFAS) system

Genes assigned to this bin (1):
- Horvu_MOREX_2H01G540200
